Ubiquinone biosynthesis in Aerosticca soli

Class: Cofactor biosynthesis. Proteins placed by automatic annotation (unreviewed entries).

Member: 4-hydroxybenzoate polyprenyltransferase (EC 2.5.1.39). Genes: ubiA (ALSL_0320, A0A2Z6E1W7)
  all-trans-octaprenyl diphosphate + 4-hydroxybenzoate = 4-hydroxy-3-(all-trans-octaprenyl)benzoate + diphosphate [RHEA:27782]
Member: 2-methoxy-6-polyprenyl-1,4-benzoquinol methylase (EC 2.1.1.201); demethylmenaquinone methyltransferase (EC 2.1.1.163). Genes: ubiE (ALSL_2556, A0A2Z6E7Q8)
  a 2-methoxy-6-(all-trans-polyprenyl)benzene-1,4-diol + S-adenosyl-L-methionine = a 5-methoxy-2-methyl-3-(all-trans-polyprenyl)benzene-1,4-diol + S-adenosyl-L-homocysteine + H(+) [RHEA:28286]
  a 2-demethylmenaquinol + S-adenosyl-L-methionine = a menaquinol + S-adenosyl-L-homocysteine + H(+) [RHEA:42640]
Member: 3-demethylubiquinol 3-O-methyltransferase (EC 2.1.1.64); 2-polyprenyl-6-hydroxyphenol methylase (EC 2.1.1.222). Genes: ubiG (ALSL_1763, A0A2Z6E6J9)
  a 3-demethylubiquinol + S-adenosyl-L-methionine = a ubiquinol + S-adenosyl-L-homocysteine + H(+) [RHEA:44380]
  a 3-(all-trans-polyprenyl)benzene-1,2-diol + S-adenosyl-L-methionine = a 2-methoxy-6-(all-trans-polyprenyl)phenol + S-adenosyl-L-homocysteine + H(+) [RHEA:31411]
Member: 3-demethoxyubiquinol 3-hydroxylase (EC 1.14.99.60). Genes: coq7 (ALSL_2286, A0A2Z6E863)
  a 5-methoxy-2-methyl-3-(all-trans-polyprenyl)benzene-1,4-diol + AH2 + O2 = a 3-demethylubiquinol + A + H2O [RHEA:50908]
Other members. Genes: ALSL_1952 (A0A2Z6E623), ALSL_2315 (A0A2Z6E731), ubiJ (ALSL_2352, A0A2Z6E7F7), ALSL_2316 (A0A2Z6E883), ALSL_2353 (A0A2Z6E8S2)
